Organism: Fimbriiglobus ruber. Proteins placed by automatic annotation (unreviewed entries).

Sub-pathway: UDP from UMP (UMPK route)
Step 1 of 1: UMP kinase (EC 2.7.4.22). Genes: pyrH (FRUB_01073, A0A225E6I4)
  UMP + ATP = UDP + ADP [RHEA:24400]

Sub-pathway: CTP from UDP
Step 2 of 2: CTP synthase (glutamine hydrolyzing) (EC 6.3.4.2). Genes: pyrG (FRUB_10533, A0A225CZ81)
  UTP + L-glutamine + ATP + H2O = CTP + L-glutamate + ADP + phosphate + 2 H(+) [RHEA:26426]
  L-glutamine + H2O = L-glutamate + NH4(+) [RHEA:15889]
  UTP + NH4(+) + ATP = CTP + ADP + phosphate + 2 H(+) [RHEA:16597]

Pathway: CTP biosynthesis via de novo pathway (pyrimidine metabolism) in Fimbriiglobus ruber.
